# Glycine, serine and threonine metabolism - Desulfitobacterium metallireducens
KEGG pathway dmt00260
Organism: Desulfitobacterium metallireducens (Prokaryotes > Bacteria > Clostridia > Desulfitobacterium)
Genes are placed on KEGG's reference pathway by orthology. The organism may not use every step.
Class: Metabolism > Amino acid metabolism

Serine is derived from 3-phospho-D-glycerate, an intermediate of glycolysis, and glycine is derived from serine. Threonine is an essential amino acid, which animals cannot synthesize. In bacteria and plants, threonine is derived from aspartate.

Threonine biosynthesis, aspartate => homoserine => threonine (module M00018, complete in this genome)
1) L-Aspartate => 4-Phospho-L-aspartate. ATP + L-Aspartate <=> ADP + 4-Phospho-L-aspartate (R00480, EC 2.7.2.4). Catalysed by aspartate kinase: DESME_08455, DESME_11185.
2) 4-Phospho-L-aspartate => L-Aspartate 4-semialdehyde. L-Aspartate 4-semialdehyde + Orthophosphate + NADP+ <=> 4-Phospho-L-aspartate + NADPH + H+ (R02291, EC 1.2.1.11). Catalysed by aspartate-semialdehyde dehydrogenase: DESME_11190.
3) L-Aspartate 4-semialdehyde <=> L-Homoserine. L-Homoserine + NAD+ <=> L-Aspartate 4-semialdehyde + NADH + H+ (R01773, EC 1.1.1.3). Catalysed by homoserine dehydrogenase: DESME_05715. Alternatively: L-Homoserine + NADP+ <=> L-Aspartate 4-semialdehyde + NADPH + H+ (R01775, EC 1.1.1.3). Catalysed by homoserine dehydrogenase: DESME_05715.
4) L-Homoserine => O-Phospho-L-homoserine. ATP + L-Homoserine <=> ADP + O-Phospho-L-homoserine (R01771, EC 2.7.1.39). Catalysed by homoserine kinase: DESME_05710.
5) O-Phospho-L-homoserine => L-Threonine. O-Phospho-L-homoserine + H2O <=> L-Threonine + Orthophosphate (R01466, EC 4.2.3.1). Catalysed by threonine synthase: DESME_06240.

Serine biosynthesis, glycerate-3P => serine (module M00020, complete in this genome)
1) 3-Phospho-D-glycerate <=> 3-Phosphonooxypyruvate. 3-Phospho-D-glycerate + NAD+ <=> 3-Phosphonooxypyruvate + NADH + H+ (R01513, EC 1.1.1.95). Catalysed by D-3-phosphoglycerate dehydrogenase / 2-oxoglutarate reductase: DESME_14890.
2) 3-Phosphonooxypyruvate <=> O-Phospho-L-serine. O-Phospho-L-serine + 2-Oxoglutarate <=> 3-Phosphonooxypyruvate + L-Glutamate (R04173, EC 2.6.1.52). Catalysed by phosphoserine aminotransferase: DESME_14895.
3) O-Phospho-L-serine => L-Serine. O-Phospho-L-serine + H2O <=> L-Serine + Orthophosphate (R00582, EC 3.1.3.3). Catalysed by phosphoserine phosphatase: DESME_06570.

Glycine cleavage system (module M00621, complete in this genome)
1) Glycine + Lipoylprotein <=> [Protein]-S8-aminomethyldihydrolipoyllysine + CO2 (R03425, EC 1.4.4.2). Catalysed by glycine cleavage system P protein (glycine dehydrogenase) subunit 1: DESME_12215; glycine cleavage system P protein (glycine dehydrogenase) subunit 2: DESME_12210.
2) [Protein]-S8-aminomethyldihydrolipoyllysine + Tetrahydrofolate <=> Dihydrolipoylprotein + 5,10-Methylenetetrahydrofolate + Ammonia (R04125, EC 2.1.2.10). Catalysed by glycine cleavage system T protein (aminomethyltransferase): DESME_12225.
3) Dihydrolipoylprotein => Lipoylprotein. Dihydrolipoylprotein + NAD+ <=> Lipoylprotein + NADH + H+ (R03815, EC 1.8.1.4). Catalysed by dihydrolipoyl dehydrogenase: DESME_12430.
4) From the substrate of step 2: Glycine + Tetrahydrofolate => Ammonia + 5,10-Methylenetetrahydrofolate. Glycine + Tetrahydrofolate + NAD+ <=> 5,10-Methylenetetrahydrofolate + Ammonia + CO2 + NADH + H+ (R01221, EC 1.4.1.27). Catalysed by glycine cleavage system P protein (glycine dehydrogenase) subunit 1: DESME_12215; glycine cleavage system P protein (glycine dehydrogenase) subunit 2: DESME_12210; dihydrolipoyl dehydrogenase: DESME_12430; glycine cleavage system T protein (aminomethyltransferase): DESME_12225; glycine cleavage system H protein: DESME_12220.

Further reactions
* Glycine <=> L-Serine. 5,10-Methylenetetrahydrofolate + Glycine + H2O <=> Tetrahydrofolate + L-Serine (R00945, EC 2.1.2.1). Catalysed by glycine hydroxymethyltransferase: glyA (DESME_15515).
* L-Serine => Pyruvate. L-Serine <=> Pyruvate + Ammonia (R00220, EC 4.3.1.17, 4.3.1.19). Catalysed by L-serine dehydratase: DESME_11855, DESME_11860; threonine dehydratase: DESME_03185.
* L-Threonine <=> Glycine. L-Threonine <=> Glycine + Acetaldehyde (R00751, EC 4.1.2.48). Catalysed by threonine aldolase: DESME_08100.
* Glycine <=> Glyoxylate. Glycine + 2-Oxoglutarate <=> Glyoxylate + L-Glutamate (R00372, EC 2.6.1.44). Catalysed by alanine-glyoxylate transaminase / serine-glyoxylate transaminase / serine-pyruvate transaminase: DESME_15630.
* Glycine <=> L-Allothreonine. L-Allothreonine <=> Glycine + Acetaldehyde (R06171, EC 4.1.2.48). Catalysed by threonine aldolase: DESME_08100.
* L-Threonine => 2-Oxobutanoate. L-Threonine <=> 2-Oxobutanoate + Ammonia (R00996, EC 4.3.1.19). Catalysed by threonine dehydratase: DESME_03185.
* L-Serine <=> Hydroxypyruvate. L-Serine + Pyruvate <=> Hydroxypyruvate + L-Alanine (R00585, EC 2.6.1.51). Catalysed by alanine-glyoxylate transaminase / serine-glyoxylate transaminase / serine-pyruvate transaminase: DESME_15630.
* L-Serine <=> Glycine. L-Serine + Glyoxylate <=> Hydroxypyruvate + Glycine (R00588, EC 2.6.1.45). Catalysed by alanine-glyoxylate transaminase / serine-glyoxylate transaminase / serine-pyruvate transaminase: DESME_15630.
* L-Serine <=> D-Serine (R00589, EC 5.1.1.10). Catalysed by amino-acid racemase: DESME_08545.
* D-Serine <=> Pyruvate. D-Serine <=> Pyruvate + Ammonia (R00221, EC 4.3.1.18). Catalysed by D-serine dehydratase: DESME_06710.
* L-Serine => Phosphatidylserine. CDP-diacylglycerol + L-Serine <=> CMP + Phosphatidylserine (R01800, EC 2.7.8.8). Catalysed by CDP-diacylglycerol---serine O-phosphatidyltransferase: DESME_06365.
* L-Serine => L-Tryptophan. L-Serine + Indoleglycerol phosphate <=> L-Tryptophan + D-Glyceraldehyde 3-phosphate + H2O (R02722, EC 4.2.1.20). Catalysed by tryptophan synthase alpha chain: DESME_07805; tryptophan synthase beta chain: DESME_07810.
* D-Glycerate <=> Hydroxypyruvate. D-Glycerate + NAD+ <=> Hydroxypyruvate + NADH + H+ (R01388, EC 1.1.1.29). Catalysed by glycerate dehydrogenase: DESME_05430.
* D-Glycerate => 2-Phospho-D-glycerate. D-Glycerate + ATP <=> 2-Phospho-D-glycerate + ADP (R08572, EC 2.7.1.165). Catalysed by glycerate 2-kinase: DESME_08760.
* 2-Phospho-D-glycerate <=> 3-Phospho-D-glycerate (R01518, EC 5.4.2.12). Catalysed by 2,3-bisphosphoglycerate-independent phosphoglycerate mutase: DESME_15165.

Modules complete in this genome
* Serine biosynthesis, glycerate-3P => serine (M00020)
* Threonine biosynthesis, aspartate => homoserine => threonine (M00018)
* Glycine cleavage system (M00621)
